Pathway: RNA degradation - Oceanobacillus kimchii
KEGG pathway okm03018
Organism: Oceanobacillus kimchii (Prokaryotes > Bacteria > Bacilli > Oceanobacillus)
The steps and any description are KEGG's general ones. This genome's genes are matched to them by orthology.
Only part of this genome's gene assignments is listed here.
Class: Genetic Information Processing > Folding, sorting and degradation

The correct processing, quality control and turnover of cellular RNA molecules are critical to many aspects in the expression of genetic information. In eukaryotes, two major pathways of mRNA decay exist and both pathways are initiated by poly(A) shortening of the mRNA. In the 5' to 3' pathway, this is followed by decapping which then permits the 5' to 3' exonucleolytic degradation of transcripts. In the 3' to 5' pathway, the exosome, a large multisubunit complex, plays a key role. The exosome exists in archaeal cells, too. In bacteria, endoribonuclease E, a key enzyme involved in RNA decay and processing, organizes a protein complex called degradosome. RNase E or R interacts with the phosphate-dependent exoribonuclease polynucleotide phosphorylase, DEAD-box helicases, and additional factors in the RNA-degrading complex.

## Genes
- pfkA (ACN6MR_10930): 6-phosphofructokinase 1 [K00850; EC 2.7.1.11]
- pnp (ACN6MR_07945): polyribonucleotide nucleotidyltransferase [K00962; EC 2.7.7.8]
- eno (ACN6MR_12550): enolase 1/2/3 [K01689; EC 4.2.1.11]
- rho (ACN6MR_15490): transcription termination factor Rho [K03628]
- hfq (ACN6MR_08115): host factor-I protein [K03666]
- dnaK (ACN6MR_09865): molecular chaperone DnaK [K04043]
- groL (ACN6MR_02595): chaperonin GroEL [K04077; EC 5.6.1.7]
- rnr (ACN6MR_12520): ribonuclease R [K12573; EC 3.1.13.1]
- rnjA (ACN6MR_06990): ribonuclease J [K12574; EC 3.1.-.-]
- rny (ACN6MR_08065): ribonucrease Y [K18682; EC 3.1.-.-]
